Cysteine Metabolism in Amycolatopsis mediterranei U32
Subsystem of EMBL GEMs Amycolatopsis mediterranei U32, a genome-scale metabolic model of Amycolatopsis mediterranei U32. It holds 8 reactions and 21 genes.
The model file names no subsystems; reactions are grouped by the subsystem or pathway that their identifiers have in BiGG, VMH, KEGG or MetaCyc, so a group may be only a fragment of its pathway.

- Cys-Gly + H2O => L-Cysteine + Glycine in the cytosol. Alanyl aminopeptidase (cys-gly) (EC 3.4.13.18), encoded by YP_003763629.1 or YP_003764380.1 or YP_003768941.1.
- L-Cysteine + H2O => Hydrogen sulfide + Ammonium + Pyruvate in the cytosol. Cysteine Desulfhydrase (EC 4.4.1.8), encoded by YP_003762288.1 or YP_003762636.1 or YP_003769848.1.
- O-Acetyl-L-serine + Hydrogen sulfide => Acetate + L-Cysteine + H+ in the cytosol. Cysteine synthase (EC 2.5.1.65), encoded by YP_003762728.1 or YP_003764144.1 or YP_003766212.1 or YP_003766218.1 or YP_003766930.1 or YP_003766963.1 or YP_003768364.1 or YP_003769821.1.
- ATP + GTP + H2O + Sulfate => Adenosine 5'-phosphosulfate + GDP + Phosphate + Diphosphate in the cytosol. Sulfate adenyltransferase (EC 2.7.7.4), encoded by YP_003762897.1 or (YP_003765041.1 and YP_003765042.1).
- Adenosine 5'-phosphosulfate + ATP => ADP + H+ + 3'-Phosphoadenylyl sulfate in the cytosol. Adenylyl-sulfate kinase (EC 2.7.1.25), encoded by YP_003765041.1 and YP_003765042.1.
- 3'-Phosphoadenylyl sulfate + Reduced thioredoxin => 2 H+ + Adenosine 3',5'-bisphosphate + Sulfite + Oxidized thioredoxin in the cytosol. Phosphoadenylyl-sulfate reductase (thioredoxin) (EC 1.8.4.8), encoded by YP_003767154.1 or YP_003768786.1.
- H2O + Adenosine 3',5'-bisphosphate => AMP + Phosphate in the cytosol. 3',5'-bisphosphate nucleotidase (EC 3.1.3.7), encoded by YP_003765634.1.
- Acetyl-CoA + L-Serine <=> O-Acetyl-L-serine + CoA in the cytosol. Serine O-acetyltransferase (EC 2.3.1.30), encoded by YP_003765031.1.